(R)-pantothenate biosynthesis in Shewanella woodyi ATCC 51908

Class: Cofactor biosynthesis. Proteins placed by automatic annotation (unreviewed entries).

Sub-pathway: (R)-pantoate from 3-methyl-2-oxobutanoate
Step 2 of 2: 2-dehydropantoate 2-reductase (EC 1.1.1.169). Genes: Swoo_3648 (B1KD75)
  (R)-pantoate + NADP(+) = 2-dehydropantoate + NADPH + H(+) [RHEA:16233]
